beta-Lactam resistance - Podospora bellae-mahoneyi
KEGG pathway pbel01501
Organism: Podospora bellae-mahoneyi (Eukaryotes > Fungi > Ascomycetes > Sordariomycetes)
Derived from the reference map by orthology, which does not show that the pathway is active here.
Only part of this genome's gene assignments is listed here.
Class: Human Diseases > Drug resistance: antimicrobial

The beta-lactam antibiotics are the most widely used group of antibiotics, which exert their effect by interfering with the structural crosslinking of peptidoglycans in bacterial cell walls. Over the past decades, a rapid increase in the number of beta-lactam-resistant clinical isolates is observed. Bacterial resistance to beta-lactam antibiotics can be achieved by any of the following strategies: producing inactivating enzymes called beta-lactamases, altering the beta-lactam targets of penicillin-binding proteins (PBPs), reducing transport of beta-lactams into the periplasmic space via changes in porins, and using the mechanisms for exclusion of beta-lactams by way of efflux pumps. Resistance may result from intrinsic properties of organisms, through gene mutations, and through plasmid- and transposon-specified genes.

Genes:
QC761_408720: hypothetical protein [K01207; EC 3.2.1.52]
